Organism: Aquabacterium lacunae. Proteins placed by automatic annotation (unreviewed entries).

Sub-pathway: pyridoxal 5'-phosphate from pyridoxine 5'-phosphate
Step 1 of 1: pyridoxal 5'-phosphate synthase (EC 1.4.3.5). Genes: pdxH (EYS42_10740, A0A4Q9H2M6)
  pyridoxine 5'-phosphate + O2 = pyridoxal 5'-phosphate + H2O2 [RHEA:15149]
  pyridoxamine 5'-phosphate + O2 + H2O = pyridoxal 5'-phosphate + H2O2 + NH4(+) [RHEA:15817]

Pathway: pyridoxal 5'-phosphate salvage (cofactor metabolism) in Aquabacterium lacunae.
